Organism: Acer truncatum
Source: MapMan bin assignment (PLAZA 5.0)

Genes assigned to this bin (1):
- Atru.chr4.64

MapMan bin: Solute transport > carrier-mediated transport > DMT superfamily > NST-TPT group > nucleotide sugar transporter (ROCK)
Identifier: 24.2.1.1.9
Parent bin: Solute transport > carrier-mediated transport > DMT superfamily > NST-TPT group
